Pentose phosphate pathway in Pseudotabrizicola alkalilacus

Class: Carbohydrate degradation. Proteins placed by automatic annotation (unreviewed entries).

Sub-pathway: D-ribose 5-phosphate from D-ribulose 5-phosphate (non-oxidative stage)
Step 1 of 1: ribose-5-phosphate isomerase (EC 5.3.1.6). Genes: rpiA (D1012_10920, A0A411Z275)
  aldehydo-D-ribose 5-phosphate = D-ribulose 5-phosphate [RHEA:14657]

Sub-pathway: D-glyceraldehyde 3-phosphate and beta-D-fructose 6-phosphate from D-ribose 5-phosphate and D-xylulose 5-phosphate (non-oxidative stage)
Step 2 of 3: transaldolase (EC 2.2.1.2). Genes: fsa (D1012_06465, A0A411Z5Y9)
  D-sedoheptulose 7-phosphate + D-glyceraldehyde 3-phosphate = D-erythrose 4-phosphate + beta-D-fructose 6-phosphate [RHEA:17053]

Sub-pathway: D-ribulose 5-phosphate from D-glucose 6-phosphate (oxidative stage)
Step 1 of 3: glucose-6-phosphate dehydrogenase (NADP(+)) (EC 1.1.1.49); glucose-6-phosphate dehydrogenase [NAD(P)(+)] (EC 1.1.1.363). Genes: zwf (D1012_07470, A0A411Z3V6)
  D-glucose 6-phosphate + NADP(+) = 6-phospho-D-glucono-1,5-lactone + NADPH + H(+) [RHEA:15841]
Step 2 of 3: 6-phosphogluconolactonase (EC 3.1.1.31). Genes: pgl (D1012_07465, A0A411Z3V3)
  6-phospho-D-glucono-1,5-lactone + H2O = 6-phospho-D-gluconate + H(+) [RHEA:12556]
Step 3 of 3: phosphogluconate dehydrogenase (NADP(+)-dependent, decarboxylating) (EC 1.1.1.44). Genes: D1012_00510 (A0A411Z6F2)
  6-phospho-D-gluconate + NADP(+) = D-ribulose 5-phosphate + CO2 + NADPH [RHEA:10116]
